Pathway: Phenylalanine metabolism - Pirellula staleyi
KEGG pathway psl00360
Organism: Pirellula staleyi (Prokaryotes > Bacteria > Planctomycetota > Pirellula)
Derived from the reference map by orthology, which does not show that the pathway is active here.
Class: Metabolism > Amino acid metabolism

## Reactions
* Phenylacetic acid => Phenylacetyl-CoA. ATP + Phenylacetic acid + CoA <=> AMP + Diphosphate + Phenylacetyl-CoA (R02539, EC 6.2.1.30). Catalysed by phenylacetate-CoA ligase: Psta_0240.
* Phenylpyruvate <=> L-Phenylalanine. L-Phenylalanine + 2-Oxoglutarate <=> Phenylpyruvate + L-Glutamate (R00694, EC 2.6.1.1, 2.6.1.9). Catalysed by aspartate aminotransferase: Psta_4235; aspartate aminotransferase: Psta_3019; histidinol-phosphate aminotransferase: Psta_4386.
* D-Phenylalanine => Phenylpyruvate. D-Phenylalanine + H2O + Quinone <=> Phenylpyruvate + Ammonia + Hydroquinone (R01374, EC 1.4.5.1). Catalysed by D-amino-acid dehydrogenase: Psta_1256.
* L-Phenylalanine => 2-Phenylacetamide. L-Phenylalanine + Oxygen <=> 2-Phenylacetamide + CO2 (R00698, EC 1.11.1.21). Catalysed by catalase-peroxidase: Psta_2741.
